Tricarboxylic acid cycle in Rhodococcus xishaensis

Class: Carbohydrate metabolism. Proteins placed by automatic annotation (unreviewed entries).

Sub-pathway: succinyl-CoA from 2-oxoglutarate (dehydrogenase route)
Step 1 of 1: dihydrolipoyllysine-residue succinyltransferase (EC 2.3.1.61); oxoglutarate dehydrogenase (succinyl-transferring) (EC 1.2.4.2); 2-hydroxy-3-oxoadipate synthase (EC 2.2.1.5); 2-oxoglutarate decarboxylase (EC 4.1.1.71). Genes: EGT50_08470 (A0A438AVU7)
  N(6)-[(R)-dihydrolipoyl]-L-lysyl-[protein] + succinyl-CoA = N(6)-[(R)-S(8)-succinyldihydrolipoyl]-L-lysyl-[protein] + CoA [RHEA:15213]
  N(6)-[(R)-lipoyl]-L-lysyl-[protein] + 2-oxoglutarate + H(+) = N(6)-[(R)-S(8)-succinyldihydrolipoyl]-L-lysyl-[protein] + CO2 [RHEA:12188]
  glyoxylate + 2-oxoglutarate + H(+) = 2-hydroxy-3-oxoadipate + CO2 [RHEA:14341]
  2-oxoglutarate + H(+) = succinate semialdehyde + CO2 [RHEA:10524]

Sub-pathway: succinate from succinyl-CoA (ligase route)
Step 1 of 1: succinate--CoA ligase (ADP-forming) (EC 6.2.1.5); succinate--CoA ligase (GDP-forming) (EC 6.2.1.4). Genes: sucD (EGT50_09610, A0A438AW64), sucC (EGT50_09615, A0A438AWC3)
  succinate + ATP + CoA = succinyl-CoA + ADP + phosphate [RHEA:17661]
  GTP + succinate + CoA = succinyl-CoA + GDP + phosphate [RHEA:22120]

Sub-pathway: fumarate from succinate (eukaryal route)
Step 1 of 1: succinate dehydrogenase (EC 1.3.5.1). Genes: EGT50_00645 (A0A438B2L4)
  a quinone + succinate = fumarate + a quinol [RHEA:40523]

Sub-pathway: (S)-malate from fumarate
Step 1 of 1: fumarate hydratase (EC 4.2.1.2). Genes: fumC (EGT50_08955, A0A438AVX9)
  (S)-malate = fumarate + H2O [RHEA:12460]

Sub-pathway: oxaloacetate from (S)-malate (quinone route)
Step 1 of 1: malate dehydrogenase (quinone) (EC 1.1.5.4). Genes: mqo (EGT50_04895, A0A3S3E1R4)
  (S)-malate + a quinone = a quinol + oxaloacetate [RHEA:46012]

Sub-pathway: isocitrate from oxaloacetate
Step 1 of 2: citrate synthase (unknown stereospecificity) (EC 2.3.3.16); citrate (Si)-synthase (EC 2.3.3.1). Genes: EGT50_15820 (A0A438AQ58)
  oxaloacetate + acetyl-CoA + H2O = citrate + CoA + H(+) [RHEA:16845]
Step 2 of 2: aconitate hydratase (EC 4.2.1.3); 2-methylisocitrate dehydratase (EC 4.2.1.99). Genes: acnA (EGT50_06505, A0A3S3ABI5)
  citrate = D-threo-isocitrate [RHEA:10336]
  (2S,3R)-3-hydroxybutane-1,2,3-tricarboxylate = 2-methyl-cis-aconitate + H2O [RHEA:17941]

Not placed at a step:
Other members. Genes: EGT50_15805 (A0A3S3DWP3)
